Organism: Massarina eburnea CBS 473.64. Proteins placed by automatic annotation (unreviewed entries).

Member: glutathione gamma-glutamate hydrolase (EC 3.4.19.13); gamma-glutamyltransferase (EC 2.3.2.2). Genes: P280DRAFT_389741 (A0A6A6SHF6)
  an S-substituted glutathione + H2O = an S-substituted L-cysteinylglycine + L-glutamate [RHEA:59468]
  glutathione + H2O = L-cysteinylglycine + L-glutamate [RHEA:28807]
  an N-terminal (5-L-glutamyl)-[peptide] + an alpha-amino acid = 5-L-glutamyl amino acid + an N-terminal L-alpha-aminoacyl-[peptide] [RHEA:23904]

Pathway: glutathione metabolism (sulfur metabolism) in Massarina eburnea CBS 473.64.
